One subsystem of Path2Models BMID000000140528, a genome-scale metabolic model of Drosophila erecta: 6 reactions and 14 genes.
The model assigns no subsystems; reactions are grouped by the KEGG pathway of their KEGG reaction, so a group may be only a fragment of its pathway. Arrows are two-way because the pipeline did not curate directions.

1. Glutathione: 15-HPETE oxidoreductase, EC 1.11.1.9
   15(S)-HPETE(1-) + 2 glutathione ⇌ glutathione disulfide(2-) + H2O + 15(S)-HETE(1-)  (intracellular)
   Genes: Gtpx [Dere_GG15132] or LOC6547287 [Dere_GG20925]

2. Glutathione: 5-HPETE oxidoreductase, EC 1.11.1.9
   2 glutathione + 5(S)-HPTE ⇌ glutathione disulfide(2-) + H2O + 5-hydroxy-6E,8Z,11Z,14Z-icosatetraenoate  (intracellular)
   Genes: Gtpx [Dere_GG15132] or LOC6547287 [Dere_GG20925]

3. Phosphatidylcholine 2-acylhydrolase, EC 3.1.1.4
   arachidonate + 1-acylglycerophosphocholine ⇌ a 1,2-diacyl-sn-glycero-3-phosphocholine + H2O  (intracellular)
   Genes: LOC6554873 [Dere_GG12026] or iPLA2-VIA [Dere_GG13998] or GXIVsPLA2 [Dere_GG15933] or LOC6551099 [Dere_GG18524] or GIIIspla2 [Dere_GG19301] or sPLA2 [Dere_GG23279]

4. (7E,9E,11Z,14Z)-(5S,6S)-5,6-Epoxyicosa-7,9,11,14-tetraenoate hydrolase, EC 3.3.2.6
   H2O + leukotriene A4(1-) ⇌ leukotriene B4(1-)  (intracellular)
   Genes: LOC6549259 [Dere_GG21678]

5. (5-Glutamyl)-peptide:amino-acid 5-glutamyltransferase, EC 2.3.2.2
   H(+) + an L-amino acid + leukotriene C4 ⇌ 5-L-glutamyl amino acid + leukotriene D4  (intracellular)
   Genes: LOC6550250 [Dere_GG18112] or LOC6551302 [Dere_GG19568] or LOC6548016 [Dere_GG19988]

6. (5Z,13E)-(15S)-9alpha,11alpha-epidioxy-15-hydroxyprosta-5,13- dienoate E-isomerase, EC 5.3.99.3
   prostaglandin H2(1-) ⇌ prostaglandin E2  (intracellular)
   Genes: Su(P) [Dere_GG15865] or p23 [Dere_GG17015]

Genes: Gtpx, LOC6547287, LOC6554873, iPLA2-VIA, GXIVsPLA2, LOC6551099, GIIIspla2, sPLA2, LOC6549259, LOC6550250, LOC6551302, LOC6548016, Su(P), p23

Subsystem: Arachidonic acid metabolism